A KEGG organism pathway
Organism: Acetobacter ghanensis (Prokaryotes > Bacteria > Alphaproteobacteria > Acetobacter)
The steps and any description are KEGG's general ones. This genome's genes are matched to them by orthology.
Only part of this genome's gene assignments is listed here.

[Genes]
groL (AGA_2184): chaperonin GroEL [K04077; EC 5.6.1.7]

This pathway is Integrated stress response (ISR) signaling pathway - Acetobacter ghanensis.
KEGG pathway aghn04156
Class: Cellular Processes > Cell growth and death
